L-arginine biosynthesis in Corynebacterium argentoratense DSM 44202

Class: Amino-acid biosynthesis. Proteins placed by automatic annotation (unreviewed entries).

Sub-pathway: N(2)-acetyl-L-ornithine from L-glutamate
Step 1 of 4: amino-acid N-acetyltransferase (EC 2.3.1.1); glutamate N-acetyltransferase (EC 2.3.1.35). Genes: argJ (CARG_04350, U3GX16)
  L-glutamate + acetyl-CoA = N-acetyl-L-glutamate + CoA + H(+) [RHEA:24292]
  N(2)-acetyl-L-ornithine + L-glutamate = N-acetyl-L-glutamate + L-ornithine [RHEA:15349]
Step 2 of 4: acetylglutamate kinase (EC 2.7.2.8). Genes: argB (CARG_04355, U3GUI9)
  N-acetyl-L-glutamate + ATP = N-acetyl-L-glutamyl 5-phosphate + ADP [RHEA:14629]
Step 3 of 4: N-acetyl-gamma-glutamyl-phosphate reductase (EC 1.2.1.38). Genes: argC (CARG_04345, U3GZ62)
  N-acetyl-L-glutamate 5-semialdehyde + phosphate + NADP(+) = N-acetyl-L-glutamyl 5-phosphate + NADPH + H(+) [RHEA:21588]
Step 4 of 4: acetylornithine transaminase (EC 2.6.1.11). Genes: argD (CARG_04360, U3GU63)
  N(2)-acetyl-L-ornithine + 2-oxoglutarate = N-acetyl-L-glutamate 5-semialdehyde + L-glutamate [RHEA:18049]

Sub-pathway: carbamoyl phosphate from bicarbonate
Step 1 of 1: carbamoyl-phosphate synthase (glutamine-hydrolyzing) (EC 6.3.5.5). Genes: carA (CARG_05225, U3GZE4)
  hydrogencarbonate + L-glutamine + 2 ATP + H2O = carbamoyl phosphate + L-glutamate + 2 ADP + phosphate + 2 H(+) [RHEA:18633]
  L-glutamine + H2O = L-glutamate + NH4(+) [RHEA:15889]
Step 1 of 1: carbamoyl-phosphate synthase (glutamine-hydrolyzing) (EC 6.3.5.5); carbamoyl-phosphate synthase (ammonia) (EC 6.3.4.16). Genes: carB (CARG_05220, U3GYA2)
  hydrogencarbonate + L-glutamine + 2 ATP + H2O = carbamoyl phosphate + L-glutamate + 2 ADP + phosphate + 2 H(+) [RHEA:18633]
  hydrogencarbonate + NH4(+) + 2 ATP = carbamoyl phosphate + 2 ADP + phosphate + 2 H(+) [RHEA:18029]

Sub-pathway: L-arginine from L-ornithine and carbamoyl phosphate
Step 2 of 3: argininosuccinate synthase (EC 6.3.4.5). Genes: argG (CARG_04385, U3GU68)
  L-citrulline + L-aspartate + ATP = 2-(N(omega)-L-arginino)succinate + AMP + diphosphate + H(+) [RHEA:10932]
Step 3 of 3: argininosuccinate lyase (EC 4.3.2.1). Genes: argH (CARG_04390, U3GY03)
  2-(N(omega)-L-arginino)succinate = fumarate + L-arginine [RHEA:24020]

Not placed at a step:
Other members. Genes: argR (CARG_04370, U3GZ64)
